ANK2 pathway in epilepsy development
Canis familiaris pathway, WikiPathways WP5557
This pathway was inferred from Homo sapiens pathway WP5557.gpml (WP5557_r140345) with a 96.0% conversion rate.
Classified as: disease pathway; epilepsy

This pathway describes the molecular pathway around the protein ANK2. Mutations in ANK2 can cause a severe genetic disorder with epilepsy.

How the pathway is wired (the order is not curated; it follows the arrows of the diagram):
1. PRICKLE1 binds ANK2 (PMID 36582832)
2. ANK2 -> ANK2 (Stabilizes)
3. ANK2 -> ANK2
4. ANK2 stimulates L1CAM (PMID 39631164)
5. ANK2 -| Neuronal hyperexcitability (PMID 37428632)
6. ANK2 binds ANK3 (PMID 29749636, 37195288)
7. ANK2 stimulates SAD kinases (BRSK2:BRSK1 complex) (PMID 34936879)
8. ANK2 binds Axonal remodeling (PMID 32640013)
9. ANK2 binds SEMA3A (ankb440 stabilizes sema3a receptor complex which facilitates growth cone collapse in response to sema3a; PMID 39631164.)
10. SEMA3A stimulates Growth cone collapse
11. Growth cone collapse stimulates E/I balance
12. E/I balance -| Neuronal hyperexcitability
13. L1CAM modifies Axonal branching
14. L1CAM modifies Synaptogenesis
15. ANK3 stimulates AIS plasticity
16. ANK3 stimulates KCNQ2
17. ANK3 stimulates SCN5A (PMID 15579534)
18. AIS plasticity -| Neuronal hyperexcitability (PMID 37195288)
19. AIS plasticity stimulates Na+ channel functioning (PMID 29749636)
20. Na+ channel functioning -| Neuronal hyperexcitability
21. KCNQ2 stimulates KCNQ2 clustering
22. KCNQ2 clustering -| Neuronal hyperexcitability
23. SCN5A stimulates Na+ channel functioning
24. PRRT2 [vesicle] binds SNAP25 [vesicle] (PMID 25194488)
25. SNAP25 [vesicle] stimulates Synaptic vesicle release
26. Synaptic vesicle release stimulates Neuronal firing
27. Neuronal firing -| Neuronal hyperexcitability
28. EIF2A => EIF2A (catalysed by EIF2AK3; PMID 32841895)
29. EIF2A stimulates Neuronal apoptosis (PMID 32841895)
30. EIF2A stimulates ATF4 [nucleus] (PMID 32841895)
31. EIF2A stimulates UPR activation [endoplasmic reticulum] (PMID 32841895)
32. ATF4 [nucleus] stimulates DDIT3 [nucleus]
33. ATF4 [nucleus] stimulates Neuronal apoptosis (PMID 32841895)
34. DDIT3 [nucleus] stimulates Axonal remodeling (PMID 32841895)
35. DDIT3 [nucleus] stimulates Neuronal apoptosis (PMID 32841895)
36. DDIT3 [nucleus] stimulates ER stress [endoplasmic reticulum] (PMID 32841895)
37. ER stress [endoplasmic reticulum] stimulates UPR activation [endoplasmic reticulum] (PMID 32841895)
38. UPR activation [endoplasmic reticulum] stimulates ER stress [endoplasmic reticulum] (PMID 32841895)
39. UPR activation [endoplasmic reticulum] stimulates ATF6 [endoplasmic reticulum]
40. ATF6 [endoplasmic reticulum] stimulates Neuronal excitability [endoplasmic reticulum]
41. ATF6 [endoplasmic reticulum] stimulates Calcium imbalance [endoplasmic reticulum]
42. CSNK2A2:CSNK2A1:CSNK2B complex stimulates ANK3 (PMID 29749636)
43. SPTAN1 binds ANK3 (disruption of sptan1 impairs ais plasticity; PMID 29749636)
44. MAPT => MAPT [mitochondria] (catalysed by SAD kinases (BRSK2:BRSK1 complex))
45. MAPT [mitochondria] stimulates F-Actin stability [mitochondria]
46. F-Actin stability [mitochondria] stimulates DNM1L [mitochondria]
47. DNM1L [mitochondria] -| Hyperfusion [mitochondria]
48. DNM1L [mitochondria] -| Mitochondrial fragmentation
49. Mitochondrial fragmentation -| ROS formation [mitochondria] (PMID 39309002, 34936879.)
50. Mitochondrial fragmentation stimulates ATP production (PMID 39309002, 34936879)
51. Mitochondrial fragmentation binds Na/K-channel functioning (PMID 39309002)
52. ROS formation [mitochondria] stimulates Oxidative stress [mitochondria] (PMID 39309002)
53. ROS formation [mitochondria] stimulates MAPT [mitochondria]
54. ROS formation [mitochondria] -| Na/K-channel functioning (PMID 39309002)
55. Oxidative stress [mitochondria] stimulates Neuroinflammation [mitochondria]
56. Oxidative stress [mitochondria] stimulates Neuronal dysfunction
57. Na/K-channel functioning -| Neuronal hyperexcitability
58. ATP production -| Neuronal hyperexcitability (PMID 39309002)
59. ATP production stimulates Na/K-channel functioning
60. Epileptogenic insults stimulates Misfolded protein accumulation [endoplasmic reticulum] (PMID 32841895)
61. Misfolded protein accumulation [endoplasmic reticulum] stimulates ER stress [endoplasmic reticulum] (PMID 32841895)
62. SCN2A stimulates Na+ channel functioning (PMID 37578743)
63. SPTBN4 stimulates ANK3 (PMID 33772159)
64. SPTBN4 stimulates KCNQ2 clustering
65. EIF2AK3 => EIF2AK3
66. EIF2AK3 => EIF2AK3 (stimulated by ER stress [endoplasmic reticulum]; PMID 32841895)

Members (24): SCN5A, DDIT3, CSNK2A2, ATF4, KCNQ2, SEMA3A, SPTAN1, DNM1L, PRICKLE1, EIF2AK3, SPTBN4, ANK3, ANK2, BRSK2, EIF2A, BRSK1, ATF6, MAPT, CSNK2A1, L1CAM, CSNK2B, SNAP25, PRRT2, SCN2A

Diagram labels: Neuron; Plasma membrane; Soma; Nucleus; Presynaptic vesicle; Axon initial segment; Autophosphorylation
Notes on components:
- DDIT3: Also known as CHOP
- SPTAN1: Pathogenic SPTAN1 (human gene encoding spectrin) variants cause early infantile epileptic encephalopathy type 5, an infantile epileptic encephalopathy with diffuse hypomyelination, brain atrophy and developmental retardation. Subsequent studies of these human variants, as well as studies using mice with conditional knockout of spectrin all show disruptions in AIS structure and neuronal excitability so, SPTAN1 maintains AIS integrity and supports Na-channel organization and neuronal excitability in normal states.
- EIF2AK3: Also known as PERK
- SPTBN4: SPTBN4 dysfunction causes disrupted KCNQ2 clustering, which normally regulates potassium currents and controls neuronal excitability. this therefore leads to epileptic dischanrges and seizures
- BRSK2: AKA SadB kinase
- BRSK1: AKA SadA kinase
- MAPT: MAPT (microtubule associated protein Tau)
- ANK2: Giant ankyrin-B (gAnkB)
- SCN2A: if you have a LoF of scn2a-> dendritic excitability decreases due to impaired sodium influx. If yu have a GoF, dendritic excitability increases
References:
- Mohler PJ et al. . PMID 15579534
- Chen K et al. (2020) Giant ankyrin-B suppresses stochastic collateral axon branching through direct interaction with microtubules. J Cell Biol. PMID 32640013
- Yoon S et al. (2025) Roles of ANK2/ankyrin-B in neurodevelopmental disorders: Isoform functions and implications for autism spectrum disorder and epilepsy. Curr Opin Neurobiol. PMID 39631164
- Yoon S et al. (2025) Roles of ANK2/ankyrin-B in neurodevelopmental disorders: Isoform functions and implications for autism spectrum disorder and epilepsy. Curr Opin Neurobiol. PMID 39631164.
- Buelow M et al. (2021) Novel bi-allelic variants expand the SPTBN4-related genetic and phenotypic spectrum. Eur J Hum Genet. PMID 33772159
- Di Meo D et al. (2021) The balance of mitochondrial fission and fusion in cortical axons depends on the kinases SadA and SadB. Cell Rep. PMID 34936879
- Zhuang W et al. (2023) CTNNB1 in neurodevelopmental disorders. Front Psychiatry. PMID 37009120
- Fu J et al. (2020) The roles of ER stress in epilepsy: Molecular mechanisms and therapeutic implications. Biomed Pharmacother. PMID 32841895
- Di Meo D et al. (2021) The balance of mitochondrial fission and fusion in cortical axons depends on the kinases SadA and SadB. Cell Rep. PMID 34936879.
- Huang CY et al. (2018) Axon initial segments: structure, function, and disease. Ann N Y Acad Sci. PMID 29749636
- Nobile C et al. (2014) PRRT2: a major cause of infantile epilepsy and other paroxysmal disorders of childhood. Prog Brain Res. PMID 25194488
- Xie W et al. (2024) Unraveling the nexus of age, epilepsy, and mitochondria: exploring the dynamics of cellular energy and excitability. Front Pharmacol. PMID 39309002
- Chen Y et al. (2023) Epilepsy gene prickle ensures neuropil glial ensheathment through regulating cell adhesion molecules. iScience. PMID 36582832
- Wolff M et al. (2019) Phenotypic spectrum and genetics of SCN2A-related disorders, treatment options, and outcomes in epilepsy and beyond. Epilepsia. PMID 31904126
- Davis JQ et al. (1994) Ankyrin binding activity shared by the neurofascin/L1/NrCAM family of nervous system cell adhesion molecules. J Biol Chem. PMID 7961622
- Yoon S et al. (2023) Early developmental deletion of forebrain Ank2 causes seizure-related phenotypes by reshaping the synaptic proteome. Cell Rep. PMID 37428632
- Teunissen MWA et al. (2023) ANK2 loss-of-function variants are associated with epilepsy, and lead to impaired axon initial segment plasticity and hyperactive network activity in hiPSC-derived neuronal networks. Hum Mol Genet. PMID 37195288
- Thompson CH et al. (2023) Epilepsy-associated SCN2A (NaV1.2) variants exhibit diverse and complex functional properties. J Gen Physiol. PMID 37578743